Organism: Thamnocephalis sphaerospora. Proteins placed by automatic annotation (unreviewed entries).

Member: pyridoxal 5'-phosphate synthase (glutamine hydrolyzing) (EC 4.3.3.6). Genes: THASP1DRAFT_17550 (A0A4P9XMK5)
  aldehydo-D-ribose 5-phosphate + D-glyceraldehyde 3-phosphate + L-glutamine = pyridoxal 5'-phosphate + L-glutamate + phosphate + 3 H2O + H(+) [RHEA:31507]

Pathway: pyridoxal 5'-phosphate biosynthesis (cofactor biosynthesis) in Thamnocephalis sphaerospora.
